Fatty acid beta-oxidation in Mucor circinelloides 1006PhL

Class: Lipid metabolism. Proteins placed by automatic annotation (unreviewed entries).

Member: enoyl-CoA hydratase 2 (EC 4.2.1.119); (3R)-hydroxyacyl-CoA dehydrogenase (EC 1.1.1.n12). Genes: HMPREF1544_10610 (S2JS29)
  a (3R)-3-hydroxyacyl-CoA = a (2E)-enoyl-CoA + H2O [RHEA:26526]
  a (3R)-3-hydroxyacyl-CoA + NAD(+) = a 3-oxoacyl-CoA + NADH + H(+) [RHEA:32711]
Other members. Genes: HMPREF1544_05193 (S2K734)
